L-homocysteine biosynthesis in Drosophila albomicans

Class: Amino-acid biosynthesis. Proteins placed by automatic annotation (unreviewed entries).

Sub-pathway: L-homocysteine from S-adenosyl-L-homocysteine
Step 1 of 1: adenosylhomocysteinase (EC 3.13.2.1). Genes: LOC117576424 (A0A6P8XKH1), LOC117575463 (A0A6P8XQV1), LOC117572277 (A0A6P8Z1L6)
  S-adenosyl-L-homocysteine + H2O = L-homocysteine + adenosine [RHEA:21708]
